A KEGG organism pathway
Organism: Geobacillus genomosp. 3 (Prokaryotes > Bacteria > Bacilli > Geobacillus)
Genes are placed on KEGG's reference pathway by orthology. The organism may not use every step.

Reaction sequence 1:
(1) 5-Phospho-alpha-D-ribose 1-diphosphate <=> 1-(5-Phospho-D-ribosyl)-ATP. 1-(5-Phospho-D-ribosyl)-ATP + Diphosphate <=> ATP + 5-Phospho-alpha-D-ribose 1-diphosphate (R01071, EC 2.4.2.17). Catalysed by ATP phosphoribosyltransferase: hisG (M493_16030); ATP phosphoribosyltransferase regulatory subunit: M493_16040.
(2) 1-(5-Phospho-D-ribosyl)-ATP => Phosphoribosyl-AMP. 1-(5-Phospho-D-ribosyl)-ATP + H2O <=> Phosphoribosyl-AMP + Diphosphate (R04035, EC 3.6.1.31). Catalysed by phosphoribosyl-AMP cyclohydrolase / phosphoribosyl-ATP pyrophosphohydrolase: M493_16000.
(3) Phosphoribosyl-AMP => 5-(5-Phospho-D-ribosylaminoformimino)-1-(5-phosphoribosyl)-imidazole-4-carboxamide. Phosphoribosyl-AMP + H2O <=> 5-(5-Phospho-D-ribosylaminoformimino)-1-(5-phosphoribosyl)-imidazole-4-carboxamide (R04037, EC 3.5.4.19). Catalysed by phosphoribosyl-AMP cyclohydrolase / phosphoribosyl-ATP pyrophosphohydrolase: M493_16000.
(4) 5-(5-Phospho-D-ribosylaminoformimino)-1-(5-phosphoribosyl)-imidazole-4-carboxamide <=> N-(5'-Phospho-D-1'-ribulosylformimino)-5-amino-1-(5''-phospho-D-ribosyl)-4-imidazolecarboxamide (R04640, EC 5.3.1.16). Catalysed by phosphoribosylformimino-5-aminoimidazole carboxamide ribotide isomerase: M493_16010.
(5) N-(5'-Phospho-D-1'-ribulosylformimino)-5-amino-1-(5''-phospho-D-ribosyl)-4-imidazolecarboxamide => D-erythro-1-(Imidazol-4-yl)glycerol 3-phosphate. N-(5'-Phospho-D-1'-ribulosylformimino)-5-amino-1-(5''-phospho-D-ribosyl)-4-imidazolecarboxamide + L-Glutamine <=> D-erythro-1-(Imidazol-4-yl)glycerol 3-phosphate + 1-(5'-Phosphoribosyl)-5-amino-4-imidazolecarboxamide + L-Glutamate (R04558, EC 4.3.2.10). Catalysed by imidazole glycerol-phosphate synthase subunit HisF: M493_16005; imidazole glycerol-phosphate synthase subunit HisH: M493_16015.
(6) D-erythro-1-(Imidazol-4-yl)glycerol 3-phosphate => 3-(Imidazol-4-yl)-2-oxopropyl phosphate. D-erythro-1-(Imidazol-4-yl)glycerol 3-phosphate <=> 3-(Imidazol-4-yl)-2-oxopropyl phosphate + H2O (R03457, EC 4.2.1.19). Catalysed by imidazoleglycerol-phosphate dehydratase: M493_16020.
(7) 3-(Imidazol-4-yl)-2-oxopropyl phosphate <=> L-Histidinol phosphate. L-Histidinol phosphate + 2-Oxoglutarate <=> 3-(Imidazol-4-yl)-2-oxopropyl phosphate + L-Glutamate (R03243, EC 2.6.1.9). Catalysed by histidinol-phosphate aminotransferase: M493_11310.
(8) L-Histidinol phosphate => L-Histidinol. L-Histidinol phosphate + H2O <=> L-Histidinol + Orthophosphate (R03013, EC 3.1.3.15). Catalysed by histidinol-phosphatase (PHP family): M493_11605, M493_14460.
(9) L-Histidinol => L-Histidinal. L-Histidinol + NAD+ <=> L-Histidinal + NADH + H+ (R03012, EC 1.1.1.23). Catalysed by histidinol dehydrogenase: M493_16025.
(10) L-Histidinal => L-Histidine. L-Histidinal + H2O + NAD+ <=> L-Histidine + NADH + H+ (R01163, EC 1.1.1.23). Catalysed by histidinol dehydrogenase: M493_16025.

Reaction sequence 2 (genes listed for only part of it):
(1) L-Histidine => Urocanate. L-Histidine <=> Urocanate + Ammonia (R01168, EC 4.3.1.3). Catalysed by histidine ammonia-lyase: M493_02290.
(2) Urocanate => 4-Imidazolone-5-propanoate. 4-Imidazolone-5-propanoate <=> Urocanate + H2O (R02914, EC 4.2.1.49). Catalysed by urocanate hydratase: M493_06940.
(3) 4-Imidazolone-5-propanoate => N-Formimino-L-glutamate. 4-Imidazolone-5-propanoate + H2O <=> N-Formimino-L-glutamate (R02288, EC 3.5.2.7). Catalysed by imidazolonepropionase: M493_06945.
(4) N-Formimino-L-glutamate => N-Formyl-L-glutamate. Reaction R02286. No gene is listed for this step.
(5) N-Formyl-L-glutamate => L-Glutamate. Reaction R00525. No gene is listed for this step.
- Alternative to steps 4-5: N-Formimino-L-glutamate => L-Glutamate. N-Formimino-L-glutamate + H2O <=> L-Glutamate + Formamide (R02285, EC 3.5.3.8). Catalysed by formiminoglutamase: M493_06930.

Further reactions:
- Imidazole-4-acetaldehyde => Imidazole-4-acetate. Imidazole-4-acetaldehyde + NAD+ + H2O <=> Imidazole-4-acetate + NADH + H+ (R04065, EC 1.2.1.3). Catalysed by aldehyde dehydrogenase (NAD+): M493_09120, M493_10435.
- N-Methylhistamine => Methylimidazole acetaldehyde. N-Methylhistamine + H2O + Oxygen <=> Methylimidazole acetaldehyde + Ammonia + Hydrogen peroxide (R04674, EC 1.4.3.4). Catalysed by monoamine oxidase: M493_01785.

The pathway described above: Histidine metabolism - Geobacillus genomosp. 3
KEGG pathway gjf00340
Class: Metabolism > Amino acid metabolism

Modules complete in this genome:
- Histidine biosynthesis, PRPP => histidine (M00026)
- Histidine degradation, histidine => N-formiminoglutamate => glutamate (M00045)
